molybdenum cofactor biosynthesis

Organism: Rosa chinensis
Source: RchinensisCyc enzyme list, placed on PMN pathways by enzyme name (computationally predicted pathway/genome database)

Reaction steps:
1. S-adenosyl-L-methionine + GTP + a reduced two electron carrier => (8S)-3',8-cyclo-7,8-dihydroguanosine 5'-triphosphate + L-methionine + 5'-deoxyadenosine + an oxidized electron carrier + H+ (EC 4.1.99.22; RXN-8340)
   enzyme: GTP 3',8'-cyclase, encoded by RcHm_v2.0_Chr1g0313251, RcHm_v2.0_Chr1g0359831
2. (8S)-3',8-cyclo-7,8-dihydroguanosine 5'-triphosphate => cyclic pyranopterin phosphate + diphosphate (EC 4.6.1.17; RXN-17809)
   enzyme: cyclic pyranopterin monophosphate synthase, encoded by RcHm_v2.0_Chr1g0359831
3. cyclic pyranopterin phosphate + 2 thiocarboxylated [small subunit of molybdopterin synthase] + H2O => molybdopterin + 2 small subunit of molybdopterin synthase + 3 H+ (EC 2.8.1.12; RXN-8342)
   enzyme: molybdopterin synthase, encoded by RcHm_v2.0_Chr6g0251131, RcHm_v2.0_Chr2g0110001
   follows step 5
4. a small subunit of molybdopterin synthase + ATP + H+ => a carboxy-adenylated [small subunit of molybdopterin synthase] + diphosphate (EC 2.7.7.80; RXN-11361)
   enzyme: molybdopterin-synthase adenylyltransferase, encoded by RcHm_v2.0_Chr5g0010641, RcHm_v2.0_Chr5g0041141
5. a carboxy-adenylated [small subunit of molybdopterin synthase] + a [molybdopterin synthase sulfurtransferase]-S-sulfanyl-L-cysteine + a reduced two electron carrier => a thiocarboxylated [small subunit of molybdopterin synthase] + a [molybdopterin synthase sulfurtransferase]-L-cysteine + AMP + an oxidized electron carrier + H+ (EC 2.8.1.11; RXN-12473)
   enzyme: molybdopterin synthase sulfurtransferase, encoded by RcHm_v2.0_Chr5g0010641, RcHm_v2.0_Chr5g0041141
6. H+ + molybdopterin + ATP => adenylyl-molybdopterin + diphosphate (EC 2.7.7.75; RXN-8344)
   enzyme: molybdopterin adenylyltransferase, encoded by RcHm_v2.0_Chr5g0048741
   follows step 3
7. adenylyl-molybdopterin + molybdate + H+ => MoO2-molybdopterin cofactor + AMP + H2O (EC 2.10.1.1; RXN-8348)
   enzyme: molybdopterin molybdotransferase, encoded by RcHm_v2.0_Chr5g0048741
8. L-cysteine + an [L-cysteine desulfurase]-L-cysteine <=> L-alanine + an [L-cysteine desulfurase]-S-sulfanyl-L-cysteine (EC 2.8.1.7; RXN0-308)
   no enzyme is linked to this step in the database

Genes (7): RcHm_v2.0_Chr1g0313251, RcHm_v2.0_Chr1g0359831, RcHm_v2.0_Chr6g0251131, RcHm_v2.0_Chr2g0110001, RcHm_v2.0_Chr5g0010641, RcHm_v2.0_Chr5g0041141, RcHm_v2.0_Chr5g0048741

Identifier: PWY-6823
Pathway class: Molybdenum-Containing Cofactor Biosynthesis
Linked pathways: molybdopterin -> molybdenum cofactor biosynthesis
Evidence in the reference record: experimental

Summary (from the reference record of this pathway):
General Background The transition element molybdenum (Mo) has been long known as an essential micronutrient across the kingdoms of plants, animals, fungi and bacteria. However, molybdate itself is catalytically inactive and, with the exception of bacterial nitrogenase, needs to be activated through complexation by a special cofactor. There are several molybdenum cofactors, including molybdopterin (MPT), guanylyl molybdenum cofactor (MGD), cytidylyl molybdenum cofactor, or others [PMID 1587808]. The chemical nature and biosynthesis of molybdenum cofactors have been investigated in detail in bacteria [PMID 7836363, 8514783, 8514782, 1587808, 14761975] and plants [PMID 16669776, 16784786, 12147719, 16234918, 9421926]. All of the different cofactors are synthesized from molybdopterin (MPT). The variability of the molybdenum cofactors found in bacteria is achieved by the attachment of GMP, AMP, IMP, or CMP to the phosphate group of MPT. The MPT structure is conserved in all organisms and it has been demonstrated that its biosynthesis is preserved in bacteria and plants alike. It is produced from GTP via cyclic pyranopterin monophosphate (precursor Z) in two steps catalyzed by cyclic pyranopterin monophosphate synthase and molybdopterin synthase [PMID 7890743]. The small subunits of MPT synthases from different organisms (such as the bacterial MoaD protein) contain a double glycine motif at the C terminus. The free carboxylate group of the terminal glycine is activated by an accessory protein (MoeB in bacteria, MOCS3 in humans and Cnx5 in plants) to a carboxy-adenylate form, which is then sulfurylated by a sulfurase, resulting in a thiocarboxylate. Each small subunit in the complex donates the sulfur atom of the thiocarboxylate to cyclic pyranopterin monophosphate, resulting in formation of molybdopterin [PMID 11459846]. The insertion of Mo into molybdopterin, forming the biologically active prosthetic group, is catalyzed in eukaryotes by a multifunctional two-domain protein. The protein first activates molybdopterin to adenylyl-molybdopterin [PMID 15504727, 9341109, 11554796, 12590921, 10823911] and then inserts molybdate into the cofactor in a step that involves AMP cleavage [PMID 16636046, 15504727]. In a somewhat analogous manner, in Escherichia coli the MoeA protein mediates ligation of Mo to molybdopterin while the MogA protein enhances this process in an ATP-dependent manner [PMID 17198377]. The insertion of Mo coincides with the release of copper bound to the molybdopterin dithiolate sulfur [PMID 15306815] which seems to play a more stabilizing role of MPT-AMP than being actively involved in Mo insertion [PMID 16636046]. About This Pathway A difference between the prokaryotic and eukaryotic pathways occurs early in the pathway. In the bacterial pathway, the cysteine desulfurase (IscS) transfers a sulfur atom from L-cysteine directly to the small subunit of the MPT synthase, MoaD. In the eukaryotic pathway the sulfur from L-cysteine is first transferred to a cysteine desulfurylase (NFS1) [PMID 18650437], which transfers it to the sulfurylase domain of MOCS3. The latter transfers the sulfur to the small subunit of the molybdopterin synthase. Other differences between the two pathways are at the enzyme level. Some of the eukaryotic enzymes are fusion proteins with two functional domains, each catalyzing a different step in the pathway, while the bacterial proteins are single domain enzymes and catalyze only a single step.
